IMP biosynthesis via de novo pathway in Pseudonocardia bannensis

Class: Purine metabolism. Proteins placed by automatic annotation (unreviewed entries).

Sub-pathway: IMP from 5-formamido-1-(5-phospho-D-ribosyl)imidazole-4-carboxamide
Step 1 of 1: IMP cyclohydrolase (EC 3.5.4.10); phosphoribosylaminoimidazolecarboxamide formyltransferase (EC 2.1.2.3). Genes: purH (HF519_23110, A0A848DPP9)
  IMP + H2O = 5-formamido-1-(5-phospho-D-ribosyl)imidazole-4-carboxamide [RHEA:18445]
  (6R)-10-formyltetrahydrofolate + 5-amino-1-(5-phospho-beta-D-ribosyl)imidazole-4-carboxamide = 5-formamido-1-(5-phospho-D-ribosyl)imidazole-4-carboxamide + (6S)-5,6,7,8-tetrahydrofolate [RHEA:22192]

Sub-pathway: N(1)-(5-phospho-D-ribosyl)glycinamide from 5-phospho-alpha-D-ribose 1-diphosphate
Step 1 of 2: amidophosphoribosyltransferase (EC 2.4.2.14). Genes: purF (HF519_03700, A0A848DDM0)
  5-phospho-beta-D-ribosylamine + L-glutamate + diphosphate = 5-phospho-alpha-D-ribose 1-diphosphate + L-glutamine + H2O [RHEA:14905]
Step 2 of 2: phosphoribosylamine--glycine ligase (EC 6.3.4.13). Genes: purD (HF519_03605, A0A848DDK7)
  5-phospho-beta-D-ribosylamine + glycine + ATP = N(1)-(5-phospho-beta-D-ribosyl)glycinamide + ADP + phosphate + H(+) [RHEA:17453]

Sub-pathway: N(2)-formyl-N(1)-(5-phospho-D-ribosyl)glycinamide from N(1)-(5-phospho-D-ribosyl)glycinamide (10-formyl THF route)
Step 1 of 1: phosphoribosylglycinamide formyltransferase 1 (EC 2.1.2.2). Genes: purN (HF519_23105, A0A848DPF3)
  N(1)-(5-phospho-beta-D-ribosyl)glycinamide + (6R)-10-formyltetrahydrofolate = N(2)-formyl-N(1)-(5-phospho-beta-D-ribosyl)glycinamide + (6S)-5,6,7,8-tetrahydrofolate + H(+) [RHEA:15053]

Sub-pathway: 5-amino-1-(5-phospho-D-ribosyl)imidazole from N(2)-formyl-N(1)-(5-phospho-D-ribosyl)glycinamide
Step 1 of 2: phosphoribosylformylglycinamidine synthase (EC 6.3.5.3). Genes: purS (HF519_03660, A0A848DDL8), purL (HF519_03685, A0A848DDM6)
  N(2)-formyl-N(1)-(5-phospho-beta-D-ribosyl)glycinamide + L-glutamine + ATP + H2O = 2-formamido-N(1)-(5-O-phospho-beta-D-ribosyl)acetamidine + L-glutamate + ADP + phosphate + H(+) [RHEA:17129]
Step 1 of 2: phosphoribosylformylglycinamidine synthase (EC 6.3.5.3); glutaminase (EC 3.5.1.2). Genes: purQ (HF519_03665, A0A848DDN8)
  N(2)-formyl-N(1)-(5-phospho-beta-D-ribosyl)glycinamide + L-glutamine + ATP + H2O = 2-formamido-N(1)-(5-O-phospho-beta-D-ribosyl)acetamidine + L-glutamate + ADP + phosphate + H(+) [RHEA:17129]
  L-glutamine + H2O = L-glutamate + NH4(+) [RHEA:15889]
Step 2 of 2: phosphoribosylformylglycinamidine cyclo-ligase (EC 6.3.3.1). Genes: purM (HF519_03705, A0A848DDL7)
  2-formamido-N(1)-(5-O-phospho-beta-D-ribosyl)acetamidine + ATP = 5-amino-1-(5-phospho-beta-D-ribosyl)imidazole + ADP + phosphate + H(+) [RHEA:23032]

Sub-pathway: 5-amino-1-(5-phospho-D-ribosyl)imidazole-4-carboxylate from 5-amino-1-(5-phospho-D-ribosyl)imidazole (N5-CAIR route)
Step 1 of 2: 5-(carboxyamino)imidazole ribonucleotide synthase (EC 6.3.4.18). Genes: purK (HF519_24860, A0A848DQN4)
  5-amino-1-(5-phospho-beta-D-ribosyl)imidazole + hydrogencarbonate + ATP = 5-carboxyamino-1-(5-phospho-D-ribosyl)imidazole + ADP + phosphate + 2 H(+) [RHEA:19317]
Step 2 of 2: 5-(carboxyamino)imidazole ribonucleotide mutase (EC 5.4.99.18). Genes: purE (HF519_24865, A0A848DPJ6)
  5-carboxyamino-1-(5-phospho-D-ribosyl)imidazole + H(+) = 5-amino-1-(5-phospho-D-ribosyl)imidazole-4-carboxylate [RHEA:13193]

Sub-pathway: 5-amino-1-(5-phospho-D-ribosyl)imidazole-4-carboxamide from 5-amino-1-(5-phospho-D-ribosyl)imidazole-4-carboxylate
Step 1 of 2: phosphoribosylaminoimidazolesuccinocarboxamide synthase (EC 6.3.2.6). Genes: purC (HF519_03645, A0A848DDH4)
  5-amino-1-(5-phospho-D-ribosyl)imidazole-4-carboxylate + L-aspartate + ATP = (2S)-2-[5-amino-1-(5-phospho-beta-D-ribosyl)imidazole-4-carboxamido]succinate + ADP + phosphate + 2 H(+) [RHEA:22628]
Step 2 of 2: adenylosuccinate lyase (EC 4.3.2.2). Genes: HF519_03640 (A0A848DDP0)
  N(6)-(1,2-dicarboxyethyl)-AMP = fumarate + AMP [RHEA:16853]
  (2S)-2-[5-amino-1-(5-phospho-beta-D-ribosyl)imidazole-4-carboxamido]succinate = 5-amino-1-(5-phospho-beta-D-ribosyl)imidazole-4-carboxamide + fumarate [RHEA:23920]

Sub-pathway: formate from 10-formyl-5,6,7,8-tetrahydrofolate
Step 1 of 1: formyltetrahydrofolate deformylase (EC 3.5.1.10). Genes: purU (HF519_05155, A0A848DEI9), purU (HF519_17420, A0A848DKQ6)
  (6R)-10-formyltetrahydrofolate + H2O = (6S)-5,6,7,8-tetrahydrofolate + formate + H(+) [RHEA:19833]
